# Cytoskeleton organisation > microtubular network > Kinesin microtubule-based motor protein activities > motor protein (Kinesin-6)

Organism: Cenchrus purpureus
Source: MapMan bin assignment (PLAZA 5.0)

Genes assigned to this bin (2):
- GWHGAORA057897
- GWHGAORA014818

Identifier: 20.1.3.5
Parent bin: Cytoskeleton organisation > microtubular network > Kinesin microtubule-based motor protein activities
